L-proline biosynthesis in Hathewaya proteolytica DSM 3090

Class: Amino-acid biosynthesis. Proteins placed by automatic annotation (unreviewed entries).

Sub-pathway: L-proline from L-glutamate 5-semialdehyde
Step 1 of 1: pyrroline-5-carboxylate reductase (EC 1.5.1.2). Genes: proC (SAMN02745248_01697, A0A1M6PH47)
  L-proline + NADP(+) = (S)-1-pyrroline-5-carboxylate + NADPH + 2 H(+) [RHEA:14109]
  L-proline + NAD(+) = (S)-1-pyrroline-5-carboxylate + NADH + 2 H(+) [RHEA:14105]
